Organism: Devosia elaeis. Proteins placed by automatic annotation (unreviewed entries).

Member: L-erythrulose-1-phosphate isomerase (EC 5.3.1.33). Genes: tpiA (A3840_14485, A0A178HUN7)
  L-erythrulose 1-phosphate = D-erythrulose 4-phosphate [RHEA:49588]

Pathway: erythritol degradation (carbohydrate metabolism) in Devosia elaeis.
